Nucleotide excision repair - Marilutibacter alkalisoli
KEGG pathway lyj03420
Organism: Marilutibacter alkalisoli (Prokaryotes > Bacteria > other Gammaproteobacteria > Marilutibacter)
Derived from the reference map by orthology, which does not show that the pathway is active here.
Class: Genetic Information Processing > Replication and repair

Genes
FKV23_06090: transcription-repair coupling factor [K03723; EC 5.6.2.4]
uvrA (FKV23_11250): excinuclease ABC subunit UvrA [K03701]
uvrB (FKV23_04480): excinuclease ABC subunit UvrB [K03702]
uvrC (FKV23_08790): excinuclease ABC subunit UvrC [K03703]
uvrD (FKV23_15745): DNA helicase II [K03657; EC 5.6.2.4]
polA (FKV23_15730): DNA polymerase I [K02335; EC 2.7.7.7]
ligA (FKV23_07230): NAD-dependent DNA ligase LigA [K01972; EC 6.5.1.2]
